Organism: Paenibacillus xylanilyticus. Proteins placed by automatic annotation (unreviewed entries).

Sub-pathway: FMN from riboflavin (ATP route)
Step 1 of 1: riboflavin kinase (EC 2.7.1.26); FAD synthase (EC 2.7.7.2). Genes: HP552_13810 (A0A7Y6BXI7)
  riboflavin + ATP = FMN + ADP + H(+) [RHEA:14357]
  FMN + ATP + H(+) = FAD + diphosphate [RHEA:17237]

Pathway: FMN biosynthesis (cofactor biosynthesis) in Paenibacillus xylanilyticus.
